A KEGG organism pathway
Organism: Leclercia sp. W17 (Prokaryotes > Bacteria > Enterobacteria > Leclercia)
The steps and any description are KEGG's general ones. This genome's genes are matched to them by orthology.

## Genes
DVA44_04135: 5-formyltetrahydrofolate cyclo-ligase [K01934; EC 6.3.3.2]
DVA44_20355: type 3 dihydrofolate reductase [K00287; EC 1.5.1.3]
DVA44_05945: serine hydroxymethyltransferase [K00600; EC 2.1.2.1]
DVA44_04545: thymidylate synthase [K00560; EC 2.1.1.45]
DVA44_19015: homocysteine S-methyltransferase [K00547; EC 2.1.1.10]
DVA44_22480: methionine synthase [K00548; EC 2.1.1.13]

This pathway is Folate transport and metabolism - Leclercia sp. W17.
KEGG pathway lee04981
Class: Organismal Systems > Digestive system
